Organism: Fulmarus glacialis. Proteins placed by automatic annotation (unreviewed entries).

Sub-pathway: kynurenate from L-kynurenine
Step 1 of 2: kynurenine--oxoglutarate transaminase (EC 2.6.1.7); cysteine-S-conjugate beta-lyase (EC 4.4.1.13); kynurenine--glyoxylate transaminase (EC 2.6.1.63). Genes: N327_12377 (A0A093J1B2)
  L-kynurenine + 2-oxoglutarate = kynurenate + L-glutamate + H2O [RHEA:65560]
  an S-substituted L-cysteine + H2O = a thiol + pyruvate + NH4(+) [RHEA:18121]
  L-kynurenine + glyoxylate = kynurenate + glycine + H2O [RHEA:65896]
  3-hydroxy-L-kynurenine + glyoxylate = xanthurenate + glycine + H2O [RHEA:65900]

Pathway: L-kynurenine degradation (amino-acid degradation) in Fulmarus glacialis.
